Pathway: Acarbose and validamycin biosynthesis - Citrobacter koseri
KEGG pathway cko00525
Organism: Citrobacter koseri (Prokaryotes > Bacteria > Enterobacteria > Citrobacter)
Projected from a reference pathway through KEGG orthologs, so not all of it need apply to this organism.
Class: Metabolism > Biosynthesis of other secondary metabolites

## Reactions
- D-Glucose 1-phosphate => dTDP-glucose. dTTP + D-Glucose 1-phosphate <=> Diphosphate + dTDP-glucose (R02328, EC 2.7.7.24). Catalysed by glucose-1-phosphate thymidylyltransferase: CKO_00130.
- dTDP-glucose => dTDP-4-oxo-6-deoxy-D-glucose. dTDP-glucose <=> dTDP-4-oxo-6-deoxy-D-glucose + H2O (R06513, EC 4.2.1.46). Catalysed by dTDP-glucose 4,6-dehydratase: CKO_00129.
